One subsystem of Gut microbiome atlas model msp_0979, a genome-scale metabolic model of unclassified Christensenellaceae-Catabacteriaceae (metagenomic species pangenome msp_0979): 16 reactions.
The model file names no subsystems; reactions are grouped by the subsystem or pathway that their identifiers have in BiGG, VMH, KEGG or MetaCyc, so a group may be only a fragment of its pathway.

reaction | equation | compartment | EC | gene rule | PMID
ATP:D-ribose 5-phosphotransferase | ATP + D-Ribose → ADP + ribose-5-phosphate | cytosol | 2.7.1.15 | - | -
ATP:D-ribose-5-phosphate pyrophosphotransferase | ATP + ribose-5-phosphate → AMP + PRPP | cytosol | 2.7.6.1 | - | -
ATP:ribose-1,5-bisphosphate phosphotransferase | ATP + Ribose 1,5-bisphosphate ⇌ ADP + PRPP | cytosol | 2.7.4.23 | - | -
D-Ribose-5-phosphate ketol-isomerase | ribose-5-phosphate ⇌ D-Ribulose5-phosphate | cytosol | 5.3.1.6 | - | -
D-Ribulose-5-phosphate 3-epimerase | D-Ribulose5-phosphate ⇌ D-Xylulose5-phosphate | cytosol | 5.1.3.1 | - | -
D-Ribose 1,5-phosphomutase | Ribose 1-phosphate ⇌ ribose-5-phosphate | cytosol | 5.4.2.2, 5.4.2.7 | - | -
beta-D-Glucose:NAD+ 1-oxoreductase | NAD + beta-D-Glucose ⇌ NADH + H+ + Gluconolactone | cytosol | 1.1.1.47 | - | -
beta-D-Glucose:NADP+ 1-oxoreductase | NADP + beta-D-Glucose ⇌ NADPH + H+ + Gluconolactone | cytosol | 1.1.1.47 | - | -
ATP:2-dehydro-3-deoxy-D-gluconate 6-phosphotransferase | ATP + 2-keto-3-deoxygluconate → ADP + 2-Keto-3-deoxy-6-phosphogluconate | cytosol | 2.7.1.45 | - | -
2-dehydro-3-deoxy-D-gluconate-6-phosphate | 2-Keto-3-deoxy-6-phosphogluconate ⇌ Pyruvate + Glyceraldehyde3-phosphate | cytosol | 4.1.2.14 | - | -
2-Deoxy-D-ribose-5-phosphate acetaldehyde-lyase | deoxyribose-5-phosphate ⇌ Acetaldehyde + Glyceraldehyde3-phosphate | cytosol | 4.1.2.4 | - | -
Sedoheptulose-7-phosphate:D-glyceraldehyde-3-phosphate | Glyceraldehyde3-phosphate + Sedoheptulose7-phosphate → ribose-5-phosphate + D-Xylulose5-phosphate | cytosol | 2.2.1.1 | - | -
D-gluconate:NADP+ oxidoreductase | NADPH + H+ + 2-Dehydro-D-gluconate → NADP + GLCN | cytosol | 1.1.1.215 | - | -
2-Deoxy-D-ribose 1-phosphate 1,5-phosphomutase | deoxyribose-1-phosphate ⇌ deoxyribose-5-phosphate | cytosol | 5.4.2.7 | - | -
Deoxyribokinase | ADP + deoxyribose-5-phosphate ⇌ ATP + Thyminose | cytosol | 2.7.1.15 | - | -
glyceraldehyde ferredoxin oxidoreductase | H2O + D-Glyceraldehyde + Oxidizedferredoxin ⇌ H+ + Glycerate + Reducedferredoxin | cytosol | 1.2.7.5 | - | -

Subsystem: Pentose phosphate pathway